Asparagine biosynthesis in Azotobacter vinelandii DJ ATCC BAA-1303

Genome GCF_000021045.1 (Gammaproteobacteria); 1 of 2 orthologous groups present.

- AsnB, Asparagine synthetase B (glutamine-hydrolyzing) (COG0367; EC 6.3.5.4): AVIN_RS15885 (WP_012702025.1, 589 aa)
Not found in this genome: AsnA (COG2502)
